Organism: Micromonospora arborensis. Proteins placed by automatic annotation (unreviewed entries).

Other members. Genes: C7C45_10035 (A0A318NLG1)

Pathway: acetoin degradation (ketone degradation) in Micromonospora arborensis.
